Pathway: Porphyrin metabolism - Lacrimispora sinapis
KEGG pathway lsia00860
Organism: Lacrimispora sinapis (Prokaryotes > Bacteria > Clostridia > Lacrimispora)
Derived from the reference map by orthology, which does not show that the pathway is active here.
Only part of this genome's gene assignments is listed here.
Class: Metabolism > Metabolism of cofactors and vitamins

[Heme biosynthesis, plants and bacteria, glutamate => heme (module M00121, partly present)]
1) L-Glutamate => L-Glutamyl-tRNA(Glu). tRNA(Glu) + L-Glutamate + ATP <=> L-Glutamyl-tRNA(Glu) + Diphosphate + AMP (R05578, EC 6.1.1.17). Catalysed by glutamyl-tRNA synthetase: gltX (VIG27_05345).
2) L-Glutamyl-tRNA(Glu) => (S)-4-Amino-5-oxopentanoate. L-Glutamyl-tRNA(Glu) + NADPH + H+ <=> (S)-4-Amino-5-oxopentanoate + tRNA(Glu) + NADP+ (R04109, EC 1.2.1.70). Catalysed by glutamyl-tRNA reductase: hemA (VIG27_04195).
3) (S)-4-Amino-5-oxopentanoate => 5-Aminolevulinate. 5-Aminolevulinate <=> (S)-4-Amino-5-oxopentanoate (R02272, EC 5.4.3.8). Catalysed by glutamate-1-semialdehyde 2,1-aminomutase: hemL (VIG27_04215).
4) 5-Aminolevulinate => Porphobilinogen. 2 5-Aminolevulinate <=> Porphobilinogen + 2 H2O (R00036, EC 4.2.1.24). Catalysed by porphobilinogen synthase: hemB (VIG27_07300).
5) Porphobilinogen => Hydroxymethylbilane. 4 Porphobilinogen + H2O <=> Hydroxymethylbilane + 4 Ammonia (R00084, EC 2.5.1.61). Catalysed by hydroxymethylbilane synthase: hemC (VIG27_04205).
6) Hydroxymethylbilane => Uroporphyrinogen III. Hydroxymethylbilane <=> Uroporphyrinogen III + H2O (R03165, EC 4.2.1.75). Catalysed by uroporphyrinogen III methyltransferase / synthase: cobA (VIG27_04210).
7) Uroporphyrinogen III => Coproporphyrinogen III. Reaction R03197.
8) Coproporphyrinogen III => Protoporphyrinogen IX. Reaction R03220 or R06895.
9) Protoporphyrinogen IX => Protoporphyrin. Reaction R03222 or R09489 or R12605.
10) Protoporphyrin => Heme. Reaction R00310.

[Further reactions]
* Uroporphyrinogen III => Precorrin 2. 2 S-Adenosyl-L-methionine + Uroporphyrinogen III <=> 2 S-Adenosyl-L-homocysteine + Precorrin 2 (R03194, EC 2.1.1.107). Catalysed by uroporphyrinogen III methyltransferase / synthase: cobA.
* Cobalt-sirohydrochlorin => Cobalt-factor III. Cobalt-sirohydrochlorin + S-Adenosyl-L-methionine <=> Cobalt-factor III + S-Adenosyl-L-homocysteine (R05808, EC 2.1.1.151). Catalysed by precorrin-2/cobalt-factor-2 C20-methyltransferase: cobI (VIG27_10300).
* Cobalt-factor III => Cobalt-precorrin 4. S-Adenosyl-L-methionine + Cobalt-factor III + Reduced acceptor <=> S-Adenosyl-L-homocysteine + Cobalt-precorrin 4 + Acceptor (R11580, EC 2.1.1.272). Catalysed by precorrin-3B C17-methyltransferase / cobalt-factor III methyltransferase: cobJ (VIG27_10285).
* Cobalt-precorrin 4 => Cobalt-precorrin 5A. Cobalt-precorrin 4 + S-Adenosyl-L-methionine <=> Cobalt-precorrin 5A + S-Adenosyl-L-homocysteine (R05810, EC 2.1.1.271). Catalysed by precorrin-4/cobalt-precorrin-4 C11-methyltransferase: cobM (VIG27_10295).
* Cobalt-precorrin 5B => Cobalt-precorrin 6. Cobalt-precorrin 5B + S-Adenosyl-L-methionine <=> Cobalt-precorrin 6 + S-Adenosyl-L-homocysteine (R07773, EC 2.1.1.195). Catalysed by cobalt-precorrin-5B (C1)-methyltransferase: cbiD (VIG27_10305).
* Cobalt-precorrin 6 => Cobalt-dihydro-precorrin 6. Cobalt-precorrin 6 + NADH + H+ <=> Cobalt-dihydro-precorrin 6 + NAD+ (R05812, EC 1.3.1.106). Catalysed by precorrin-6A/cobalt-precorrin-6A reductase: cobK (VIG27_10280).
* Precorrin 2 => Precorrin 3A. S-Adenosyl-L-methionine + Precorrin 2 <=> S-Adenosyl-L-homocysteine + Precorrin 3A + H+ (R03948, EC 2.1.1.130). Catalysed by precorrin-2/cobalt-factor-2 C20-methyltransferase: cobI.
* Precorrin 3B => Precorrin 4. S-Adenosyl-L-methionine + Precorrin 3B <=> S-Adenosyl-L-homocysteine + Precorrin 4 (R05180, EC 2.1.1.131). Catalysed by precorrin-3B C17-methyltransferase / cobalt-factor III methyltransferase: cobJ.
* Precorrin 4 => Precorrin 5. S-Adenosyl-L-methionine + Precorrin 4 <=> S-Adenosyl-L-homocysteine + Precorrin 5 (R05181, EC 2.1.1.133). Catalysed by precorrin-4/cobalt-precorrin-4 C11-methyltransferase: cobM.
* Precorrin 6X => Precorrin 6Y. Precorrin 6Y + NADP+ <=> Precorrin 6X + NADPH + H+ (R05150, EC 1.3.1.54). Catalysed by precorrin-6A/cobalt-precorrin-6A reductase: cobK.
* Adenosyl cobyrinate hexaamide => Adenosyl cobinamide. ATP + Adenosyl cobyrinate hexaamide + (R)-1-Aminopropan-2-ol <=> ADP + Orthophosphate + Adenosyl cobinamide (R07302, EC 6.3.1.10). Catalysed by adenosylcobinamide-phosphate synthase: cbiB (VIG27_10235).
* Adenosyl cobyrinate hexaamide => Adenosyl cobinamide phosphate. Adenosyl cobyrinate hexaamide + D-1-Aminopropan-2-ol O-phosphate + ATP <=> Adenosyl cobinamide phosphate + ADP + Orthophosphate (R06529, EC 6.3.1.10). Catalysed by adenosylcobinamide-phosphate synthase: cbiB.
* Adenosine-GDP-cobinamide + alpha-Ribazole => Cobamide coenzyme. Cobamide coenzyme + GMP <=> Adenosine-GDP-cobinamide + alpha-Ribazole (R05223, EC 2.7.8.26). Catalysed by adenosylcobinamide-GDP ribazoletransferase: VIG27_10245.
* Fe-coproporphyrin III => Heme. Fe-coproporphyrin III + 2 S-Adenosyl-L-methionine <=> Heme + 2 CO2 + 2 5'-Deoxyadenosine + 2 L-Methionine (R12002, EC 1.3.98.6). Catalysed by AdoMet-dependent heme synthase: nirJ2 (VIG27_06395).
* Fe2+ => Fe3+. Oxygen + 4 Fe2+ + 4 H+ <=> 4 Fe3+ + 2 H2O (R00078, EC 1.16.3.1). Catalysed by bacterioferritin: VIG27_04805.
